MapMan bin: Solute transport > primary active transport > V-type ATPase complex > membrane V0 subcomplex > subunit d
Species: Chondrus crispus
Database: MapMan bin assignment (Mercator4 X4, Ensembl Plants 39)
Identifier: 24.1.1.1.3
Parent bin: Solute transport > primary active transport > V-type ATPase complex > membrane V0 subcomplex

Genes assigned to this bin (1):
- CHC_T00006181001 (hypothetical protein)
